Arginine biosynthesis - Komagataeibacter europaeus
KEGG pathway keu00220
Organism: Komagataeibacter europaeus (Prokaryotes > Bacteria > Alphaproteobacteria > Komagataeibacter)
The steps and any description are KEGG's general ones. This genome's genes are matched to them by orthology.
Class: Metabolism > Amino acid metabolism

Ornithine biosynthesis, glutamate => ornithine (module M00028, complete in this genome):
1) L-Glutamate => N-Acetyl-L-glutamate. Acetyl-CoA + L-Glutamate <=> CoA + N-Acetyl-L-glutamate (R00259, EC 2.3.1.1). Catalysed by glutamate N-acetyltransferase / amino-acid N-acetyltransferase: argJ (S101446_01927).
2) N-Acetyl-L-glutamate => N-Acetyl-L-glutamate 5-phosphate. ATP + N-Acetyl-L-glutamate <=> ADP + N-Acetyl-L-glutamate 5-phosphate (R02649, EC 2.7.2.8). Catalysed by acetylglutamate kinase: argB (S101446_02928).
3) N-Acetyl-L-glutamate 5-phosphate => N-Acetyl-L-glutamate 5-semialdehyde. N-Acetyl-L-glutamate 5-semialdehyde + Orthophosphate + NADP+ <=> N-Acetyl-L-glutamate 5-phosphate + NADPH + H+ (R03443, EC 1.2.1.38). Catalysed by N-acetyl-gamma-glutamyl-phosphate reductase: argC (S101446_02828).
4) N-Acetyl-L-glutamate 5-semialdehyde => N-Acetylornithine. N-Acetylornithine + 2-Oxoglutarate <=> N-Acetyl-L-glutamate 5-semialdehyde + L-Glutamate (R02283, EC 2.6.1.11). Catalysed by acetylornithine/N-succinyldiaminopimelate aminotransferase: argD (S101446_01819).
5) N-Acetylornithine => L-Ornithine. N-Acetylornithine + H2O <=> Acetate + L-Ornithine (R00669, EC 3.5.1.16). Catalysed by acetylornithine deacetylase: argE (S101446_00271). Alternatively: N-Acetylornithine + L-Glutamate <=> L-Ornithine + N-Acetyl-L-glutamate (R02282, EC 2.3.1.35). Catalysed by glutamate N-acetyltransferase / amino-acid N-acetyltransferase: argJ.

Arginine biosynthesis, ornithine => arginine (module M00844, complete in this genome):
1) Carbamoyl phosphate + L-Ornithine => L-Citrulline. Carbamoyl phosphate + L-Ornithine <=> Orthophosphate + L-Citrulline (R01398, EC 2.1.3.3). Catalysed by ornithine carbamoyltransferase: argF (S101446_01820).
2) L-Citrulline + L-Aspartate => N-(L-Arginino)succinate. ATP + L-Citrulline + L-Aspartate <=> AMP + Diphosphate + N-(L-Arginino)succinate (R01954, EC 6.3.4.5). Catalysed by argininosuccinate synthase: argG (S101446_01050).
3) N-(L-Arginino)succinate => L-Arginine + Fumarate. N-(L-Arginino)succinate <=> Fumarate + L-Arginine (R01086, EC 4.3.2.1). Catalysed by argininosuccinate lyase: argH (S101446_00017).

Ornithine-ammonia cycle (module M00978, partly present):
1) Ammonia => L-Glutamine. ATP + L-Glutamate + Ammonia <=> ADP + Orthophosphate + L-Glutamine (R00253, EC 6.3.1.2). Catalysed by glutamine synthetase: S101446_02588, S101446_03119.
2) L-Glutamine => Carbamoyl phosphate. 2 ATP + L-Glutamine + HCO3- + H2O <=> 2 ADP + Orthophosphate + L-Glutamate + Carbamoyl phosphate (R00575, EC 6.3.5.5). Catalysed by carbamoyl-phosphate synthase large subunit: carB (S101446_01465); carbamoyl-phosphate synthase small subunit: carA (S101446_01464).
3) Carbamoyl phosphate => L-Citrulline. Reaction R01398 (argF), as in step 1 of module M00844.
4) L-Citrulline => N-(L-Arginino)succinate. Reaction R01954 (argG), as in step 2 of module M00844.
5) N-(L-Arginino)succinate => L-Arginine. Reaction R01086 (argH), as in step 3 of module M00844.
6) L-Arginine => CO2 + Ammonia. Reaction R13308. No gene is listed for this step.

Further reactions:
* N-Acetyl-L-citrulline => L-Citrulline. N-Acetyl-L-citrulline + H2O <=> Acetate + L-Citrulline (R09107, EC 3.5.1.16). Catalysed by acetylornithine deacetylase: argE.
* L-Glutamine => Ammonia. L-Glutamine + H2O <=> L-Glutamate + Ammonia (R00256, EC 3.5.1.2, 6.3.5.5). Catalysed by carbamoyl-phosphate synthase large subunit: carB; carbamoyl-phosphate synthase small subunit: carA; phosphoribosylformylglycinamidine synthase subunit PurQ / glutaminase: S101446_01135.
* 2-Oxoglutarate => L-Glutamate. L-Aspartate + 2-Oxoglutarate <=> Oxaloacetate + L-Glutamate (R00355, EC 2.6.1.1). Catalysed by aspartate aminotransferase: S101446_01403, aspB (S101446_00559), S101446_01404.

Compounds on the reference map, across all species:
CO2; Ammonia; L-Glutamate; 2-Oxoglutarate; L-Aspartate; L-Arginine; L-Glutamine; L-Ornithine; Urea; Fumarate; Carbamoyl phosphate; L-Citrulline; N-Acetylornithine; N-Acetyl-L-glutamate; Urea-1-carboxylate; N-Acetyl-L-glutamate 5-semialdehyde; N-(L-Arginino)succinate; N-Acetyl-L-glutamate 5-phosphate; N-Acetyl-L-citrulline; LysW-L-glutamate; LysW-L-glutamyl 5-phosphate; LysW-L-glutamate 5-semialdehyde; LysW-L-ornithine

Modules complete in this genome:
* Ornithine biosynthesis, glutamate => ornithine (M00028)
* Arginine biosynthesis, ornithine => arginine (M00844)

Related pathways:
* Citrate cycle (TCA cycle); Pyrimidine metabolism; Alanine, aspartate and glutamate metabolism; Arginine and proline metabolism; D-Amino acid metabolism; Nitrogen metabolism
